One subsystem of Gut microbiome atlas model msp_1055, a genome-scale metabolic model of unclassified Roseburia (metagenomic species pangenome msp_1055): 6 reactions.
The model file names no subsystems; reactions are grouped by the subsystem or pathway that their identifiers have in BiGG, VMH, KEGG or MetaCyc, so a group may be only a fragment of its pathway.

1. 4-Hydroxy-2-oxoglutarate glyoxylate-lyase, EC 4.1.3.16, 4.1.1.3, 4.1.2.14
   4-Hydroxy-2-oxoglutarate -> Pyruvate + Glyoxalate  (cytosol)

2. Glycolate:NADP+ oxidoreductase, EC 1.1.1.79, 1.1.1.26
   NADPH + Glyoxalate + H+ -> NADP + Glycolate  (cytosol)

3. (S)-2-Hydroxy-acid:oxygen 2-oxidoreductase, EC 1.1.3.15
   O2 + Glycolate -> H2O2 + Glyoxalate  (cytosol)

4. Glycolate:NAD+ oxidoreductase, EC 1.1.1.26, 1.1.1.29
   NADH + Glyoxalate + H+ -> NAD + Glycolate  (cytosol)

5. glycolaldehyde:NAD+ oxidoreductase, EC 1.2.1.21
   H2O + NAD + Glycolaldehyde -> NADH + 2 H+ + Glycolate  (cytosol)

6. 2-Phosphoglycolate phosphohydrolase, EC 3.1.3.18
   H2O + 2-Phosphoglycolate -> Phosphate + H+ + Glycolate  (cytosol)

Subsystem: Glyoxylate and dicarboxylate metabolism